A KEGG organism pathway
Organism: Leuconostoc gasicomitatum (Prokaryotes > Bacteria > Bacilli > Leuconostoc)
Derived from the reference map by orthology, which does not show that the pathway is active here.

Interactions and regulation (reference wiring, genes placed by orthology):
* Key: -> activation, -| inhibition, => induced expression, =| repressed expression, --- binding, -+- dissociation, ..> indirect effect, -/- lost interaction, ... state change.
* LEGAS_0149 [agrC] -> silR (phosphorylation)
* silR => silR; LEGAS_0149 [agrC]
* Oxygen -> hpk3
* hpk3 -> rrp3 (phosphorylation)
* luxS is linked to R-THMF (relation type not given)

Genes:
* luxS (LEGAS_0385): S-ribosylhomocysteine lyase [K07173; EC 4.4.1.21]
* LEGAS_0928: Integral membrane protein [K09936]
* LEGAS_0149: Two-component sensor kinase [K07706; EC 2.7.13.3]
* silR (LEGAS_0150): Response regulator [K07707]
* hpk3 (LEGAS_0380): Histidine protein kinase, sensor protein [K14982; EC 2.7.13.3]
* rrp3 (LEGAS_0379): Two-component response regulator [K14983]
* oppA2II (LEGAS_0245): oligopeptide ABC transporter, substrate-binding protein, putative [K15580]
* oppA1II (LEGAS_0246): oligopeptide ABC transporter, substrate-binding protein, putative [K15580]
* LEGAS_0386: Lipoprotein, peptide binding protein OppA homolog [K15580]
* oppBII (LEGAS_0247): oligopeptide transport system permease protein OppB [K15581]
* oppCII (LEGAS_0248): oligopeptide transport system permease protein OppC [K15582]
* oppDII (LEGAS_0249): oligopeptide transport ATP-binding protein OppD [K15583]
* oppFII (LEGAS_0250): oligopeptide transport ATP-binding protein OppF [K10823]
* oppA (LEGAS_0182): oligopeptide binding protein OppA [K02035]
* oppB (LEGAS_0180): oligopeptide transport system permease protein OppB [K02033]
* oppC (LEGAS_0181): Oligopeptide transport system permease protein oppC [K02034]
* oppD (LEGAS_0178): oligopeptide transport ATP-binding protein OppD [K02031]
* oppF (LEGAS_0179): oligopeptide transport ATP-binding protein OppF [K02032]
* oxaA2 (LEGAS_1401): Membrane protein oxaA 2 precursor [K03217]
* oxaA1 (LEGAS_1906): Membrane protein oxaA 1 precursor [K03217]
* secE (LEGAS_0355): preprotein translocase, SecE subunit [K03073]
* secG (LEGAS_1399): Preprotein translocase, SecG subunit [K03075]
* secY2 (LEGAS_0538): preprotein translocase, SecY subunit [K03076]
* secY1 (LEGAS_1711): Preprotein translocase, SecY subunit [K03076]
* yajC (LEGAS_1434): Protein translocase subunit [K03210]
* secA2 (LEGAS_0542): Preprotein translocase, SecA subunit [K03070; EC 7.4.2.8]
* secA1 (LEGAS_1743): preprotein translocase, SecA subunit [K03070; EC 7.4.2.8]
* ftsY (LEGAS_0610): Cell division protein [K03110]
* ffh (LEGAS_0612): Signal recognition particle protein [K03106; EC 3.6.5.4]

This pathway is Quorum sensing - Leuconostoc gasicomitatum.
KEGG pathway lgs02024
Class: Cellular Processes > Cellular community - prokaryotes
